Prupe.2G271900 targets
Prunus persica, PlantRegMap

Method: promoter motif matches that lie in conserved elements or pass the FunTFBS conservation filter

Targets with a functional binding site (FunTFBS) (14):
Prupe.1G217100, Prupe.1G408700, Prupe.1G490900, Prupe.1G587500, Prupe.2G012000, Prupe.2G237900, Prupe.3G004100, Prupe.3G103700, Prupe.6G120800, Prupe.6G151800, Prupe.6G274500, Prupe.6G330400, Prupe.6G330500, Prupe.8G113800

Targets with a motif in a conserved element (45):
Prupe.1G011500, Prupe.1G237700, Prupe.1G237800, Prupe.1G238200, Prupe.1G260200, Prupe.1G288400, Prupe.1G298200, Prupe.1G319300, Prupe.1G500400, Prupe.2G175800, Prupe.2G185700, Prupe.2G247600, Prupe.3G060900, Prupe.3G078300, Prupe.3G106900, Prupe.3G113100, Prupe.3G197600, Prupe.3G219100, Prupe.3G228800, Prupe.3G283500, Prupe.3G283700, Prupe.3G283800, Prupe.3G296100, Prupe.3G307500, Prupe.4G044100,
Prupe.4G060300, Prupe.4G088200, Prupe.4G105600, Prupe.4G271200, Prupe.4G278900, Prupe.5G162100, Prupe.5G192300, Prupe.5G195400, Prupe.5G215800, Prupe.6G071900, Prupe.6G101900, Prupe.6G154100, Prupe.6G267200, Prupe.6G319600, Prupe.6G350200, Prupe.8G016900, Prupe.8G137500, Prupe.8G170600, Prupe.8G253300, Prupe.8G254300
